EMBL GEMs Chitinophaga arvensicola DSM 3695: Transport, Outer Membrane Porin
Organism: Chitinophaga arvensicola DSM 3695
74 reactions and 4 genes.
The model file names no subsystems; reactions are grouped by the subsystem or pathway that their identifiers have in BiGG, VMH, KEGG or MetaCyc, so a group may be only a fragment of its pathway.

- 3 Hydroxyphenylacetic acid [extracellular space] <-> 3 Hydroxyphenylacetic acid [periplasm]. 3 hydroxyphenylacetic acid transport via diffusion extracellular to periplasm, encoded by WP_089889081.1.
- 4-Hydroxy-benzyl alcohol [extracellular space] <-> 4-Hydroxy-benzyl alcohol [periplasm]. 4-hydroxy-benzyl alcohol transport via diffusion (extracellular to periplasm), encoded by WP_089895935.1 or WP_089896790.1.
- 5-Dehydro-D-gluconate [extracellular space] <-> 5-Dehydro-D-gluconate [periplasm]. 5-Dehydro-D-gluconate transport via diffusion (extracellular to periplasm), no gene assigned.
- Acetate [extracellular space] <-> Acetate [periplasm]. Acetate transport via diffusion (extracellular to periplasm), encoded by WP_089895935.1 or WP_089896790.1.
- Adenine [extracellular space] <-> Adenine [periplasm]. Adenine transport via diffusion (extracellular to periplasm), no gene assigned.
- 2-Oxoglutarate [extracellular space] <-> 2-Oxoglutarate [periplasm]. Alpha-ketoglutarate transport via diffusion (extracellular to periplasm), no gene assigned.
- L-Arabinose [extracellular space] <-> L-Arabinose [periplasm]. L-arabinose transport via diffusion (extracellular to periplasm), no gene assigned.
- L-Asparagine [extracellular space] <-> L-Asparagine [periplasm]. L-asparagine transport via diffusion (extracellular to periplasm), no gene assigned.
- Arsenite [extracellular space] <-> Arsenite [periplasm]. Arsenite transport via diffusion (extracellular to periplasm), no gene assigned.
- L-Aspartate [extracellular space] <-> L-Aspartate [periplasm]. L-aspartate transport via diffusion (extracellular to periplasm), no gene assigned.
- Butyrate (n-C4:0) [extracellular space] <-> Butyrate (n-C4:0) [periplasm]. Butyrate transport via diffusion (extracellular to periplasm), encoded by WP_089895935.1 or WP_089896790.1.
- Calcium [extracellular space] <-> Calcium [periplasm]. Calcium (Ca+2) transport via diffusion (extracellular to periplasm) (EC 3.6.3.8), encoded by WP_089895935.1 or WP_089896790.1.
- Cadmium [extracellular space] <-> Cadmium [periplasm]. Cadmium (Cd+2) transport via diffusion (extracellular to periplasm), encoded by WP_089895935.1 or WP_089896790.1.
- Cys-Gly [extracellular space] <-> Cys-Gly [periplasm]. L-Cysteinylglycine transport via diffusion (extracellular to periplasm), no gene assigned.
- Cellobiose [extracellular space] <-> Cellobiose [periplasm]. Cellobiose transport transport via diffusion extracellular to periplasm, encoded by WP_089889081.1.
- Cellobiose [periplasm] -> Cellobiose [cytosol]. Cellobiose transport via permease, no gene assigned.
- Chloride [extracellular space] <-> Chloride [periplasm]. Chloride (Cl-1) transport via diffusion (extracellular to periplasm), encoded by WP_089895935.1 or WP_089896790.1.
- CO2 [extracellular space] <-> CO2 [periplasm]. CO2 transport via diffusion (extracellular to periplasm), encoded by WP_089895935.1 or WP_089896790.1.
- Co2+ [extracellular space] <-> Co2+ [periplasm]. Cobalt (Co+2) transport via diffusion (extracellular to periplasm), encoded by WP_089895935.1 or WP_089896790.1.
- Cu2+ [extracellular space] <-> Cu2+ [periplasm]. Copper (Cu+2) transport via diffusion (extracellular to periplasm), encoded by WP_089895935.1 or WP_089896790.1.
- Cu+ [extracellular space] <-> Cu+ [periplasm]. Copper (Cu+1) transport via diffusion (extracellular to periplasm), encoded by WP_089895935.1 or WP_089896790.1.
- D Arabinose [extracellular space] <-> D Arabinose [periplasm]. D-arabinose transport via diffusion (extracellular to periplasm), encoded by WP_089889081.1.
- Ethanol [extracellular space] <-> Ethanol [periplasm]. Ethanol transport via diffusion (extracellular to periplasm), encoded by WP_089895935.1 or WP_089896790.1.
- Fe2+ [extracellular space] <-> Fe2+ [periplasm]. Iron (II) transport via diffusion (extracellular to periplasm), encoded by WP_089895935.1 or WP_089896790.1.
- Fe3+ [extracellular space] <-> Fe3+ [periplasm]. Iron (III) transport via diffusion (extracellular to periplasm), encoded by WP_089895935.1 or WP_089896790.1.
- Formate [extracellular space] <-> Formate [periplasm]. Formate transport via diffusion (extracellular to periplasm), encoded by WP_089895935.1 or WP_089896790.1.
- D-Fructose [extracellular space] <-> D-Fructose [periplasm]. D-fructose transport via diffusion (extracellular to periplasm), no gene assigned.
- L-Fucose [extracellular space] <-> L-Fucose [periplasm]. L-fucose transport via diffusion (extracellular to periplasm), no gene assigned.
- Fumarate [extracellular space] <-> Fumarate [periplasm]. Fumarate transport via diffusion (extracellular to periplasm), no gene assigned.
- D-Glucose 1-phosphate [extracellular space] <-> D-Glucose 1-phosphate [periplasm]. D-glucose 1-phosphate transport via diffusion, no gene assigned.
- Alpha-D-Galactose 1-phosphate [extracellular space] <-> Alpha-D-Galactose 1-phosphate [periplasm]. D-galactose 1-phosphate transport via diffusion (extracellular to periplasm), no gene assigned.
- D-Galacturonate [extracellular space] <-> D-Galacturonate [periplasm]. D-galacturonate transport via diffusion (extracellular to periplasm), encoded by WP_089895935.1 or WP_089896790.1.
- D-Glucuronate [extracellular space] <-> D-Glucuronate [periplasm]. D-glucuronat transport via diffusion (extracellular to periplasm), encoded by WP_089895935.1 or WP_089896790.1.
- L-Glutamine [extracellular space] <-> L-Glutamine [periplasm]. L-glutamine transport via diffusion (extracellular to periplasm), no gene assigned.
- Glycerol [extracellular space] <-> Glycerol [periplasm]. Glycerol transport via diffusion (extracellular to periplasm), encoded by WP_089895935.1 or WP_089896790.1.
- Reduced glutathione [extracellular space] <-> Reduced glutathione [periplasm]. Glutathione transport via diffusion (extracellular to periplasm), no gene assigned.
- H2O [extracellular space] <-> H2O [periplasm]. H2O transport via diffusion (extracellular to periplasm), encoded by WP_089891286.1 or WP_089895935.1 or WP_089896790.1 (can also be spontaneous).
- Hydrogen sulfide [extracellular space] <-> Hydrogen sulfide [periplasm]. H2s transport via diffusion (extracellular to periplasm), no gene assigned.
- H2 [extracellular space] <-> H2 [periplasm]. Hydrogen transport via diffusion (extracellular to periplasm), encoded by WP_089895935.1 or WP_089896790.1.
- H+ [extracellular space] <-> H+ [periplasm]. Proton transport via diffusion (extracellular to periplasm), encoded by WP_089895935.1 or WP_089896790.1.
- Hypoxanthine [extracellular space] <-> Hypoxanthine [periplasm]. Hypoxanthine transport via diffusion (extracellular to periplasm), encoded by WP_089895935.1 or WP_089896790.1.
- L-Idonate [extracellular space] <-> L-Idonate [periplasm]. L-idonate transport via diffusion (extracellular to periplasm), no gene assigned.
- L-Isoleucine [extracellular space] <-> L-Isoleucine [periplasm]. L-isoleucine transport via diffusion (extracellular to periplasm), encoded by WP_089895935.1 or WP_089896790.1.
- Myo-Inositol [extracellular space] <-> Myo-Inositol [periplasm]. Inositol transport via diffusion (extracellular to periplasm), no gene assigned.
- Potassium [extracellular space] <-> Potassium [periplasm]. Potassium transport via diffusion (extracellular to periplasm), encoded by WP_089895935.1 or WP_089896790.1.
- L-alanine-D-glutamate [extracellular space] <-> L-alanine-D-glutamate [periplasm]. L-alanyl-D-glutamate transport via diffusion (extracellular to periplasm), no gene assigned.
- L-Leucine [extracellular space] <-> L-Leucine [periplasm]. L-leucine transport via diffusion (extracellular to periplasm), encoded by WP_089895935.1 or WP_089896790.1.
- L-Lyxose [extracellular space] <-> L-Lyxose [periplasm]. L-Lyxose transport via diffusion (extracellular to periplasm), no gene assigned.
- L-Malate [extracellular space] <-> L-Malate [periplasm]. Malate transport via diffusion (extracellular to periplasm), no gene assigned.
- Melibiose [extracellular space] <-> Melibiose [periplasm]. Melibiose transport via diffusion (extracellular to periplasm), no gene assigned.
- Methanol [extracellular space] <-> Methanol [periplasm]. Methanol transport via diffusion (extracellular to periplasm), encoded by WP_089895935.1 or WP_089896790.1.
- Magnesium [extracellular space] <-> Magnesium [periplasm]. Magnesium (Mg+2) transport via diffusion (extracellular to periplasm), encoded by WP_089895935.1 or WP_089896790.1.
- Sodium [extracellular space] <-> Sodium [periplasm]. Sodium transport via diffusion (extracellular to periplasm), encoded by WP_089895935.1 or WP_089896790.1.
- Ammonium [extracellular space] <-> Ammonium [periplasm]. Ammonia transport via diffusion (extracellular to periplasm), encoded by WP_089895935.1 or WP_089896790.1 (can also be spontaneous).
- Nickel [extracellular space] <-> Nickel [periplasm]. Nickel transport via diffusion (extracellular to periplasm), encoded by WP_089895935.1 or WP_089896790.1.
- Nitrite [extracellular space] <-> Nitrite [periplasm]. Nitrite transport via diffusion (extracellular to periplasm), encoded by WP_089895935.1 or WP_089896790.1.
- Nitrate [extracellular space] <-> Nitrate [periplasm]. Nitrate transport via diffusion (extracellular to periplasm), encoded by WP_089895935.1 or WP_089896790.1.
- Oxaloacetate [extracellular space] <-> Oxaloacetate [periplasm]. Oxaloacetate transport via diffusion extracellular to periplasm (EC 5.3.2.2), no gene assigned.
- Orotate [extracellular space] <-> Orotate [periplasm]. Orotate transport via diffusion (extracellular to periplasm), no gene assigned.
- L-Phenylalanine [extracellular space] <-> L-Phenylalanine [periplasm]. L-phenylalanine transport via diffusion (extracellular to periplasm), no gene assigned.
- Phosphate [extracellular space] <-> Phosphate [periplasm]. Phosphate transport via diffusion (extracellular to periplasm), encoded by WP_089895935.1 or WP_089896790.1.
- Propionate (n-C3:0) [extracellular space] <-> Propionate (n-C3:0) [periplasm]. Propionate transport via diffusion, encoded by WP_089895935.1 or WP_089896790.1.
- Pyruvate [extracellular space] <-> Pyruvate [periplasm]. Pyruvate transport via diffusion (extracellular to periplasm), encoded by WP_089895935.1 or WP_089896790.1.
- Raffinose [extracellular space] <-> Raffinose [periplasm]. Raffinose transport transport via diffusion extracellular to periplasm, encoded by WP_089889081.1.
- L-Rhamnose [extracellular space] <-> L-Rhamnose [periplasm]. L-rhamnose transport via diffusion (extracellular to periplasm), no gene assigned.
- Shikimate [extracellular space] <-> Shikimate [periplasm]. Shikimate transport via diffusion (extracellular to periplasm), no gene assigned.
- Sulfite [extracellular space] <-> Sulfite [periplasm]. Sulfite transport via diffusion (extracellular to periplasm), encoded by WP_089895935.1 or WP_089896790.1.
- Sulfate [extracellular space] <-> Sulfate [periplasm]. Sulfate transport via diffusion (extracellular to periplasm), encoded by WP_089895935.1 or WP_089896790.1.
- Taurine [extracellular space] <-> Taurine [periplasm]. Taurine transport via diffusion (extracellular to periplasm), encoded by WP_089895935.1 or WP_089896790.1.
- L-Tryptophan [extracellular space] <-> L-Tryptophan [periplasm]. L-tryptophan transport via diffusion (extracellular to periplasm), no gene assigned.
- Thiosulfate [extracellular space] <-> Thiosulfate [periplasm]. Thiosulfate transport via diffusion (extracellular to periplasm), encoded by WP_089895935.1 or WP_089896790.1.
- L-Valine [extracellular space] <-> L-Valine [periplasm]. L-valine transport via diffusion (extracellular to periplasm), encoded by WP_089895935.1 or WP_089896790.1.
- D-Xylose [extracellular space] <-> D-Xylose [periplasm]. D-xylose transport via diffusion (extracellular to periplasm), no gene assigned.
- Zinc [extracellular space] <-> Zinc [periplasm]. Zinc (Zn+2) transport via diffusion (extracellular to periplasm), encoded by WP_089895935.1 or WP_089896790.1.